A KEGG organism pathway
Organism: Clostridium saccharoperbutylacetonicum (Prokaryotes > Bacteria > Clostridia > Clostridium)
Genes are placed on KEGG's reference pathway by orthology. The organism may not use every step.

Reaction sequence 1
Step 1: D-Glucose 1-phosphate => dTDP-glucose. dTTP + D-Glucose 1-phosphate <=> Diphosphate + dTDP-glucose (R02328, EC 2.7.7.24). Catalysed by glucose-1-phosphate thymidylyltransferase: rmlA1 (Cspa_c12100), rmlA2 (Cspa_c19900), rmlA3 (Cspa_c25830), rmlA4 (Cspa_c54310).
Step 2: dTDP-glucose => dTDP-4-oxo-6-deoxy-D-glucose. dTDP-glucose <=> dTDP-4-oxo-6-deoxy-D-glucose + H2O (R06513, EC 4.2.1.46). Catalysed by dTDP-glucose 4,6-dehydratase: rfbB1 (Cspa_c12130), rfbB2 (Cspa_c12330), rffG2 (Cspa_c54290).
Step 3: dTDP-4-oxo-6-deoxy-D-glucose <=> dTDP-4-dehydro-beta-L-rhamnose (R06514, EC 5.1.3.13). Catalysed by dTDP-4-dehydrorhamnose 3,5-epimerase: rmlC1 (Cspa_c12110), rmlC2 (Cspa_c12310), rfbC (Cspa_c54300).
Step 4: dTDP-4-dehydro-beta-L-rhamnose => dTDP-L-rhamnose. dTDP-L-rhamnose + NADP+ <=> dTDP-4-dehydro-beta-L-rhamnose + NADPH + H+ (R02777, EC 1.1.1.133). Catalysed by dTDP-4-dehydrorhamnose reductase: spsK1 (Cspa_c12120), spsK2 (Cspa_c12320), Cspa_c54270.

Compounds on the reference map, across all species
D-Glucose 1-phosphate; dTDP-4-dehydro-beta-L-rhamnose; dTDP-glucose; dTDP-6-deoxy-beta-L-talose; dTDP-L-rhamnose; dTDP-4-amino-4,6-dideoxy-D-glucose; dTDP-D-glucuronate; dTDP-3,4-dioxo-2,6-dideoxy-D-glucose; dTDP-D-fucose; dTDP-4-dimethylamino-4,6-dideoxy-5-C-methyl-D-allose; dTDP-4-oxo-5-C-methyl-L-rhamnose; dTDP-4-amino-4,6-dideoxy-5-C-methyl-D-allose; dTDP-4-oxo-6-deoxy-D-glucose; dTDP-3-oxo-6-deoxy-D-glucose; dTDP-3-oxo-4,6-dideoxy-D-glucose; dTDP-3-amino-3,4,6-trideoxy-D-glucose; dTDP-D-desosamine; dTDP-6-deoxy-D-allose; dTDP-3-methyl-4-oxo-2,6-dideoxy-L-allose; dTDP-L-mycarose; Maltol; dTDP-L-megosamine; dTDP-L-olivose; dTDP-L-oleandrose; dTDP-4-oxo-2,6-dideoxy-D-glucose; dTDP-3-amino-3,6-dideoxy-D-glucose; dTDP-4-oxo-6-deoxy-D-allose; dTDP-4-oxo-2,6-dideoxy-L-mannose; dTDP-4-oxo-2,6-dideoxy-D-allose; dTDP-D-mycaminose; dTDP-3-amino-2,3,6-trideoxy-4-keto-D-glucose; dTDP-5-dimethyl-L-lyxose; dTDP-3-oxo-2,6-dideoxy-D-glucose; dTDP-2,6-dideoxy-D-kanosamine; dTDP-D-angolosamine; dTDP-4-oxo-2,3,6-trideoxy-D-glucose; dTDP-4-amino-2,3,4,6-tetradeoxy-D-glucose; dTDP-D-forosamine; dTDP-3-methyl-4-oxo-2,6-dideoxy-D-glucose; dTDP-3-amino-3,6-dideoxy-alpha-D-galactopyranose; dTDP-3-dimethylamino-3,6-dideoxy-alpha-D-galactopyranose; dTDP-3-dehydro-6-deoxy-alpha-D-galactopyranose; dTDP-3-acetamido-3,6-dideoxy-alpha-D-galactopyranose; dTDP-alpha-D-fucofuranose; dTDP-3-O-methyl-4-oxo-2,6-dideoxy-L-mannose; dTDP-3-N,N-dimethylamino-2,3,6-trideoxy-4-keto-D-glucose; dTDP-3-N,N-dimethylamino-4-oxo-2,3,6-trideoxy-L-allose; dTDP-4-hydroxyamino-4,6-dideoxy-alpha-D-glucose; dTDP-4-deoxy-4-thio-alpha-D-digitoxose; dTDP-3-O-methyl-beta-L-rhamnose; dTDP-4-oxo-alpha-D-xylose; dTDP-4-oxo-2-deoxy-alpha-D-pentos-2-ene; dTDP-4-oxo-2-deoxy-beta-L-xylose; dTDP-4-amino-2,4-dideoxy-beta-L-xylose; dTDP-4-methylamino-2,4-dideoxy-beta-L-xylose; dTDP-4-ethylamino-3-O-methyl-2,4-dideoxy-L-threo-pentopyranose; dTDP-3-methyl-4-oxo-alpha-D-ribopyranose; dTDP-madurosamine

Name of this pathway: Polyketide sugar unit biosynthesis - Clostridium saccharoperbutylacetonicum
KEGG pathway csr00523
Class: Metabolism > Metabolism of terpenoids and polyketides

Modules complete in this genome
dTDP-L-Rha biosynthesis, Glc-1P => dTDP-L-Rha (M00793)

Related pathways
Novobiocin biosynthesis; Amino sugar and nucleotide sugar metabolism; Streptomycin biosynthesis
